Organism: Brassica napus
Source: MapMan bin assignment (PLAZA 5.0)

Genes assigned to this bin (4):
A01p03080, C01p03430, C07p61220, A03p63650

MapMan bin: Protein modification > lipidation > glycophosphatidylinositol (GPI) anchor addition > GPI pre-assembly > GPI N-acetylglucosamine transferase complex > component PIG-H
Identifier: 18.3.4.1.1.3
Parent bin: Protein modification > lipidation > glycophosphatidylinositol (GPI) anchor addition > GPI pre-assembly > GPI N-acetylglucosamine transferase complex
